Mitochondrial fatty acid beta-oxidation in Pterocles gutturalis

Class: Lipid metabolism. Proteins placed by automatic annotation (unreviewed entries).

Member: long-chain-acyl-CoA dehydrogenase (EC 1.3.8.8). Genes: N339_03692 (A0A093E684)
  hexanoyl-CoA + oxidized [electron-transfer flavoprotein] + H(+) = (2E)-hexenoyl-CoA + reduced [electron-transfer flavoprotein] [RHEA:43464]
  tetradecanoyl-CoA + oxidized [electron-transfer flavoprotein] + H(+) = (2E)-tetradecenoyl-CoA + reduced [electron-transfer flavoprotein] [RHEA:47316]
  oxidized [electron-transfer flavoprotein] + hexadecanoyl-CoA + H(+) = (2E)-hexadecenoyl-CoA + reduced [electron-transfer flavoprotein] [RHEA:43448]
  dodecanoyl-CoA + oxidized [electron-transfer flavoprotein] + H(+) = (2E)-dodecenoyl-CoA + reduced [electron-transfer flavoprotein] [RHEA:47296]
  decanoyl-CoA + oxidized [electron-transfer flavoprotein] + H(+) = (2E)-decenoyl-CoA + reduced [electron-transfer flavoprotein] [RHEA:48176]
  octanoyl-CoA + oxidized [electron-transfer flavoprotein] + H(+) = (2E)-octenoyl-CoA + reduced [electron-transfer flavoprotein] [RHEA:48180]
  eicosanoyl-CoA + oxidized [electron-transfer flavoprotein] + H(+) = (2E)-eicosenoyl-CoA + reduced [electron-transfer flavoprotein] [RHEA:47236]
  octadecanoyl-CoA + oxidized [electron-transfer flavoprotein] + H(+) = (2E)-octadecenoyl-CoA + reduced [electron-transfer flavoprotein] [RHEA:47240]
  oxidized [electron-transfer flavoprotein] + (9Z)-octadecenoyl-CoA + H(+) = (2E,9Z)-octadecadienoyl-CoA + reduced [electron-transfer flavoprotein] [RHEA:47300]
  a long-chain 2,3-saturated fatty acyl-CoA + oxidized [electron-transfer flavoprotein] + H(+) = a long-chain (2E)-enoyl-CoA + reduced [electron-transfer flavoprotein] [RHEA:17721]
  (5Z)-tetradecenoyl-CoA + oxidized [electron-transfer flavoprotein] + H(+) = (2E,5Z)-tetradecadienoyl-CoA + reduced [electron-transfer flavoprotein] [RHEA:47448]
  docosanoyl-CoA + oxidized [electron-transfer flavoprotein] + H(+) = (2E)-docosenoyl-CoA + reduced [electron-transfer flavoprotein] [RHEA:47228]
  tetracosanoyl-CoA + oxidized [electron-transfer flavoprotein] + H(+) = (2E)-tetracosenoyl-CoA + reduced [electron-transfer flavoprotein] [RHEA:47232]
